Glycine, serine and threonine metabolism - Usitatibacter palustris
KEGG pathway upl00260
Organism: Usitatibacter palustris (Prokaryotes > Bacteria > Betaproteobacteria > Usitatibacter)
Projected from a reference pathway through KEGG orthologs, so not all of it need apply to this organism.
Class: Metabolism > Amino acid metabolism

[Threonine biosynthesis, aspartate => homoserine => threonine (module M00018, complete in this genome)]
(1) L-Aspartate => 4-Phospho-L-aspartate. ATP + L-Aspartate <=> ADP + 4-Phospho-L-aspartate (R00480, EC 2.7.2.4). Catalysed by aspartate kinase: lysC (DSM104440_01095).
(2) 4-Phospho-L-aspartate => L-Aspartate 4-semialdehyde. L-Aspartate 4-semialdehyde + Orthophosphate + NADP+ <=> 4-Phospho-L-aspartate + NADPH + H+ (R02291, EC 1.2.1.11). Catalysed by aspartate-semialdehyde dehydrogenase: asd (DSM104440_01484).
(3) L-Aspartate 4-semialdehyde <=> L-Homoserine. L-Homoserine + NAD+ <=> L-Aspartate 4-semialdehyde + NADH + H+ (R01773, EC 1.1.1.3). Catalysed by homoserine dehydrogenase: hom (DSM104440_02206). Alternatively: L-Homoserine + NADP+ <=> L-Aspartate 4-semialdehyde + NADPH + H+ (R01775, EC 1.1.1.3). Catalysed by homoserine dehydrogenase: hom.
(4) L-Homoserine => O-Phospho-L-homoserine. ATP + L-Homoserine <=> ADP + O-Phospho-L-homoserine (R01771, EC 2.7.1.39). Catalysed by homoserine kinase type II: thrB (DSM104440_00173).
(5) O-Phospho-L-homoserine => L-Threonine. O-Phospho-L-homoserine + H2O <=> L-Threonine + Orthophosphate (R01466, EC 4.2.3.1). Catalysed by threonine synthase: thrC (DSM104440_02205).

[Serine biosynthesis, glycerate-3P => serine (module M00020, complete in this genome)]
(1) 3-Phospho-D-glycerate <=> 3-Phosphonooxypyruvate. 3-Phospho-D-glycerate + NAD+ <=> 3-Phosphonooxypyruvate + NADH + H+ (R01513, EC 1.1.1.95). Catalysed by D-3-phosphoglycerate dehydrogenase / 2-oxoglutarate reductase: serA (DSM104440_02370).
(2) 3-Phosphonooxypyruvate <=> O-Phospho-L-serine. O-Phospho-L-serine + 2-Oxoglutarate <=> 3-Phosphonooxypyruvate + L-Glutamate (R04173, EC 2.6.1.52). Catalysed by phosphoserine aminotransferase: serC (DSM104440_02371).
(3) O-Phospho-L-serine => L-Serine. O-Phospho-L-serine + H2O <=> L-Serine + Orthophosphate (R00582, EC 3.1.3.3). Catalysed by phosphoserine phosphatase: DSM104440_01211.

[Glycine cleavage system (module M00621, complete in this genome)]
(1) Glycine + Lipoylprotein <=> [Protein]-S8-aminomethyldihydrolipoyllysine + CO2 (R03425, EC 1.4.4.2). Catalysed by glycine cleavage system P protein (glycine dehydrogenase): gcvP (DSM104440_02228).
(2) [Protein]-S8-aminomethyldihydrolipoyllysine + Tetrahydrofolate <=> Dihydrolipoylprotein + 5,10-Methylenetetrahydrofolate + Ammonia (R04125, EC 2.1.2.10). Catalysed by glycine cleavage system T protein (aminomethyltransferase): gcvT (DSM104440_02230).
(3) Dihydrolipoylprotein => Lipoylprotein. Dihydrolipoylprotein + NAD+ <=> Lipoylprotein + NADH + H+ (R03815, EC 1.8.1.4). Catalysed by dihydrolipoyl dehydrogenase: sthA_1 (DSM104440_01364), pdhD (DSM104440_01541), lpd (DSM104440_01717).
(4) From the substrate of step 2: Glycine + Tetrahydrofolate => Ammonia + 5,10-Methylenetetrahydrofolate. Glycine + Tetrahydrofolate + NAD+ <=> 5,10-Methylenetetrahydrofolate + Ammonia + CO2 + NADH + H+ (R01221, EC 1.4.1.27). Catalysed by glycine cleavage system P protein (glycine dehydrogenase): gcvP; dihydrolipoyl dehydrogenase: sthA_1, pdhD, lpd; glycine cleavage system T protein (aminomethyltransferase): gcvT; glycine cleavage system H protein: gcvH (DSM104440_02229).

[Betaine degradation, bacteria, betaine => pyruvate (module M00975, partly present)]
(1) Betaine => N,N-Dimethylglycine. Reaction R13016. No gene is listed for this step.
(2) N,N-Dimethylglycine => Sarcosine. Reaction R01564 or R01565 or R13028. No gene is listed for this step.
(3) Sarcosine => Glycine. Sarcosine + H2O + Oxygen <=> Glycine + Formaldehyde + Hydrogen peroxide (R00610, EC 1.5.3.1). Catalysed by sarcosine oxidase: soxA_4 (DSM104440_02179).
(4) Glycine <=> L-Serine. 5,10-Methylenetetrahydrofolate + Glycine + H2O <=> Tetrahydrofolate + L-Serine (R00945, EC 2.1.2.1). Catalysed by glycine hydroxymethyltransferase: glyA_1 (DSM104440_01528), glyA_2 (DSM104440_02331).
(5) L-Serine => Pyruvate. L-Serine <=> Pyruvate + Ammonia (R00220, EC 4.3.1.19). Catalysed by threonine dehydratase: tdcB (DSM104440_02883), ilvA (DSM104440_03256).

[Further reactions]
* L-Threonine <=> Glycine. L-Threonine <=> Glycine + Acetaldehyde (R00751, EC 4.1.2.48). Catalysed by threonine aldolase: ltaE (DSM104440_01862).
* Glycine <=> L-2-Amino-3-oxobutanoic acid. Acetyl-CoA + Glycine <=> CoA + L-2-Amino-3-oxobutanoic acid (R00371, EC 2.3.1.29). Catalysed by glycine C-acetyltransferase: kbl (DSM104440_02231).
* Glycine <=> Glyoxylate. Glycine + 2-Oxoglutarate <=> Glyoxylate + L-Glutamate (R00372, EC 2.6.1.44). Catalysed by alanine-glyoxylate transaminase / serine-glyoxylate transaminase / serine-pyruvate transaminase: sgaA_1 (DSM104440_01987), sgaA_2 (DSM104440_02332), pucG (DSM104440_03093).
* Glycine <=> L-Allothreonine. L-Allothreonine <=> Glycine + Acetaldehyde (R06171, EC 4.1.2.48). Catalysed by threonine aldolase: ltaE.
* L-Threonine => 2-Oxobutanoate. L-Threonine <=> 2-Oxobutanoate + Ammonia (R00996, EC 4.3.1.19). Catalysed by threonine dehydratase: tdcB, ilvA.
* L-Threonine => L-2-Amino-3-oxobutanoic acid. L-Threonine + NAD+ <=> L-2-Amino-3-oxobutanoic acid + NADH + H+ (R01465, EC 1.1.1.103). Catalysed by threonine 3-dehydrogenase: tdh (DSM104440_02232).
* L-Serine <=> Hydroxypyruvate. L-Serine + Pyruvate <=> Hydroxypyruvate + L-Alanine (R00585, EC 2.6.1.51). Catalysed by alanine-glyoxylate transaminase / serine-glyoxylate transaminase / serine-pyruvate transaminase: sgaA_1, sgaA_2, pucG.
* L-Serine <=> Glycine. L-Serine + Glyoxylate <=> Hydroxypyruvate + Glycine (R00588, EC 2.6.1.45). Catalysed by alanine-glyoxylate transaminase / serine-glyoxylate transaminase / serine-pyruvate transaminase: sgaA_1, sgaA_2, pucG.
* L-Serine => Phosphatidylserine. CDP-diacylglycerol + L-Serine <=> CMP + Phosphatidylserine (R01800, EC 2.7.8.8). Catalysed by CDP-diacylglycerol---serine O-phosphatidyltransferase: DSM104440_01238.
* L-Serine => L-Tryptophan. L-Serine + Indoleglycerol phosphate <=> L-Tryptophan + D-Glyceraldehyde 3-phosphate + H2O (R02722, EC 4.2.1.20). Catalysed by tryptophan synthase alpha chain: trpA (DSM104440_01489); tryptophan synthase beta chain: trpB (DSM104440_01488).
* D-Glycerate <=> Hydroxypyruvate. D-Glycerate + NAD+ <=> Hydroxypyruvate + NADH + H+ (R01388, EC 1.1.1.81). Catalysed by glyoxylate/hydroxypyruvate/2-ketogluconate reductase: ghrB_2 (DSM104440_03019).
* D-Glycerate <=> Hydroxypyruvate. D-Glycerate + NADP+ <=> Hydroxypyruvate + NADPH + H+ (R01392, EC 1.1.1.79, 1.1.1.81). Catalysed by glyoxylate/hydroxypyruvate/2-ketogluconate reductase: ghrB_2.
* D-Glycerate => 2-Phospho-D-glycerate. D-Glycerate + ATP <=> 2-Phospho-D-glycerate + ADP (R08572, EC 2.7.1.165). Catalysed by glycerate 2-kinase: ttuD (DSM104440_03146).
* 2-Phospho-D-glycerate <=> 3-Phospho-D-glycerate (R01518, EC 5.4.2.11). Catalysed by 2,3-bisphosphoglycerate-dependent phosphoglycerate mutase: gpmA (DSM104440_00690); 2,3-bisphosphoglycerate-dependent phosphoglycerate mutase: pspB (DSM104440_02325).

[Modules complete in this genome]
* Serine biosynthesis, glycerate-3P => serine (M00020)
* Threonine biosynthesis, aspartate => homoserine => threonine (M00018)
* Glycine cleavage system (M00621)
